One subsystem of Hypericibacter-adhaerens (paromita98/RECONSTRUCTION-OF-GENOME-SCALE-METABOLIC-MODEL), a genome-scale metabolic model of Hypericibacter adhaerens: 29 reactions and 4 genes.

1. Succinyl-CoA:acetyl-CoA C-acyltransferase, EC 2.3.1.9, 2.3.1.16
   CoA + 3-Oxoadipyl-CoA -> Acetyl-CoA + Succinyl-CoA  (cytosol)
   Genes: NZ_CP042582_1_4502391_4503671 or NZ_CP042582_1_4973085_4971922

2. acetyl-CoA:propanoyl-CoA 2-C-acetyltransferase, EC 2.3.1.9, 2.3.1.16
   Acetyl-CoA + Propionyl-CoA <-> CoA + 2-Methylacetoacetyl-CoA  (cytosol)
   Genes: NZ_CP042582_1_4502391_4503671 or NZ_CP042582_1_4973085_4971922

3. butanoyl-CoA:acetyl-CoA C-butanoyltransferase, EC 2.3.1.9, 2.3.1.16
   Acetyl-CoA + Butyryl-CoA <-> CoA + 3-Oxohexanoyl-CoA  (cytosol)
   Genes: NZ_CP042582_1_4502391_4503671 or NZ_CP042582_1_4973085_4971922

4. Octanoyl-CoA:acetyl-CoA C-acyltransferase, EC 2.3.1.9, 2.3.1.16
   Acetyl-CoA + Octanoyl-CoA <-> CoA + 3-Oxodecanoyl-CoA  (cytosol)
   Genes: NZ_CP042582_1_4502391_4503671 or NZ_CP042582_1_4973085_4971922

5. myristoyl-CoA:acetylCoA C-myristoyltransferase, EC 2.3.1.9, 2.3.1.16
   Acetyl-CoA + Myristoyl-CoA <-> CoA + 3-Oxopalmitoyl-CoA  (cytosol)
   Genes: NZ_CP042582_1_4502391_4503671 or NZ_CP042582_1_4973085_4971922

6. Decanoyl-CoA:acetyl-CoA C-acyltransferase, EC 2.3.1.9, 2.3.1.16
   Acetyl-CoA + Decanoyl-CoA <-> CoA + 3-Oxododecanoyl-CoA  (cytosol)
   Genes: NZ_CP042582_1_4502391_4503671 or NZ_CP042582_1_4973085_4971922

7. Hexanoyl-CoA:acetyl-CoA C-acyltransferase, EC 2.3.1.9, 2.3.1.16
   Acetyl-CoA + Hexanoyl-CoA <-> CoA + 3-Oxooctanoyl-CoA  (cytosol)
   Genes: NZ_CP042582_1_4502391_4503671 or NZ_CP042582_1_4973085_4971922

8. rxn03796, EC 2.3.1.9, 2.3.1.16
   CoA + Benzoyl acetyl-CoA <-> H+ + Acetyl-CoA + Benzoyl-CoA  (cytosol)
   Genes: NZ_CP042582_1_4502391_4503671 or NZ_CP042582_1_4973085_4971922

9. Acyl-CoA:acetyl-CoA C-acyltransferase, EC 2.3.1.9, 2.3.1.16
   Acetyl-CoA + Acyl-CoA <-> CoA + 3-Oxoacyl-CoA  (cytosol)
   Genes: NZ_CP042582_1_4502391_4503671 or NZ_CP042582_1_4973085_4971922

10. Lauroyl-CoA:acetyl-CoA C-acyltransferase, EC 2.3.1.9, 2.3.1.16
   Acetyl-CoA + Lauroyl-CoA <-> CoA + 3-Oxotetradecanoyl-CoA  (cytosol)
   Genes: NZ_CP042582_1_4502391_4503671 or NZ_CP042582_1_4973085_4971922

11. rxn07681, EC 2.3.1.9, 2.3.1.16
   Acetyl-CoA + OPC6-CoA <-> CoA + 3-Oxo-OPC8-CoA  (cytosol)
   Genes: NZ_CP042582_1_4502391_4503671 or NZ_CP042582_1_4973085_4971922

12. rxn07685, EC 2.3.1.9, 2.3.1.16
   Acetyl-CoA + OPC4-CoA <-> CoA + 3-Oxo-OPC6-CoA  (cytosol)
   Genes: NZ_CP042582_1_4502391_4503671 or NZ_CP042582_1_4973085_4971922

13. rxn07689, EC 2.3.1.9, 2.3.1.16
   Acetyl-CoA + (+)-7-Isojasmonic acid CoA <-> CoA + 3-Oxo-OPC4-CoA  (cytosol)
   Genes: NZ_CP042582_1_4502391_4503671 or NZ_CP042582_1_4973085_4971922

14. rxn07727, EC 2.3.1.9, 2.3.1.16
   Acetyl-CoA + (4Z,7Z,10Z,13Z,16Z,19Z)-Docosahexaenoyl-CoA <-> CoA + (6Z,9Z,12Z,15Z,18Z,21Z)-3-Oxotetracosahexa-6,9,12,15,18,21-enoyl-CoA  (cytosol)
   Genes: NZ_CP042582_1_4502391_4503671 or NZ_CP042582_1_4973085_4971922

15. rxn07743, EC 2.3.1.9, 2.3.1.16
   Acetyl-CoA + (4Z,7Z,10Z,13Z,16Z)-Docosapentaenoyl-CoA <-> CoA + (6Z,9Z,12Z,15Z,18Z)-3-Oxotetracosapenta-6,9,12,15,18-enoyl-CoA  (cytosol)
   Genes: NZ_CP042582_1_4502391_4503671 or NZ_CP042582_1_4973085_4971922

16. 7-methyl-3-oxo-6-octenoyl-CoA:acetyl-CoA C-acyltransferase, EC 2.3.1.9, 2.3.1.16
   CoA + 7-Methyl-3-oxo-6-octenoyl-CoA <-> Acetyl-CoA + 5-Methylhex-4-enoyl-CoA  (cytosol)
   Genes: NZ_CP042582_1_4502391_4503671 or NZ_CP042582_1_4973085_4971922

17. 3-methylcrotonyl-CoA:acetyl-CoA C-acyltransferase, EC 2.3.1.9, 2.3.1.16
   CoA + 5-Methyl-3-oxo-4-hexenoyl-CoA <-> H+ + Acetyl-CoA + Dimethylacryloyl-CoA  (cytosol)
   Genes: NZ_CP042582_1_4502391_4503671 or NZ_CP042582_1_4973085_4971922

18. 3-cis-Dodecenoyl-CoA delta3-cis-delta2-trans-isomerase, EC 5.3.3.8
   (3Z)-Dodecenoyl-CoA <-> H+ + (2E)-Dodecenoyl-CoA  (cytosol)
   Genes: NZ_CP042582_1_5309825_5312161

19. cis,cis-3,6-Dodecadienoyl-CoA delta3-cis-delta2-trans-isomerase, EC 5.3.3.8
   cis,cis-3,6-Dodecadienoyl-CoA <-> trans,cis-Lauro-2,6-dienoyl-CoA  (cytosol)
   Genes: NZ_CP042582_1_5309825_5312161

20. acetyl-CoA C-acyltransferase, putative / 3-ketoacyl-CoA thiolase, putative, EC 2.3.1.9, 2.3.1.16
   CoA + 3alpha,7alpha-Dihydroxy-5beta-24-oxocholestanoyl-CoA -> Propionyl-CoA + Chenodeoxyglycocholoyl-CoA  (cytosol)
   Genes: NZ_CP042582_1_4502391_4503671 or NZ_CP042582_1_4973085_4971922

21. hexadecenoyl-coa cis-trans isomerization, EC 5.3.3.8
   Hexadecenoyl-CoA -> H+ + (2E)-Hexadecenoyl-CoA  (cytosol)
   Genes: NZ_CP042582_1_5309825_5312161

22. 3-ketoacyl-CoA thiolase, EC 2.3.1.9, 2.3.1.16
   CoA + 3-Oxostearoyl-CoA -> H+ + Acetyl-CoA + Palmitoyl-CoA  (cytosol)
   Genes: NZ_CP042582_1_4502391_4503671 or NZ_CP042582_1_4973085_4971922

23. acyl-CoA oxidase (hexadecanoyl-CoA), peroxisomal, EC 1.3.3.6
   O2 + Palmitoyl-CoA -> H2O2 + (2E)-Hexadecenoyl-CoA  (cytosol)
   Genes: NZ_CP042582_1_3042916_3044061

24. Octadecenoyl-coa cis-trans isomerization, EC 5.3.3.8
   Octadecenoyl-CoA -> (2E)-Octadecenoyl-CoA  (cytosol)
   Genes: NZ_CP042582_1_5309825_5312161

25. tetradecenoyl-coa cis-trans isomerization, EC 5.3.3.8
   Tetradecenoyl-CoA -> H+ + (2E)-Tetradecenoyl-CoA  (cytosol)
   Genes: NZ_CP042582_1_5309825_5312161

26. acyl-CoA oxidase (octadecanoyl-CoA), peroxisomal, EC 1.3.3.6
   H+ + O2 + strcoa -> H2O2 + (2E)-Octadecenoyl-CoA  (cytosol)
   Genes: NZ_CP042582_1_3042916_3044061

27. acyl-CoA oxidase, EC 1.3.3.6
   O2 + Myristoyl-CoA -> H2O2 + (2E)-Tetradecenoyl-CoA  (cytosol)
   Genes: NZ_CP042582_1_3042916_3044061

28. acyl-CoA oxidase (dodecanoyl-CoA), peroxisomal, EC 1.3.3.6
   O2 + Lauroyl-CoA -> H2O2 + (2E)-Dodecenoyl-CoA  (cytosol)
   Genes: NZ_CP042582_1_3042916_3044061

29. acyl-CoA oxidase (decanoyl-CoA), peroxisomal, EC 1.3.3.6
   O2 + Decanoyl-CoA -> H2O2 + (2E)-Decenoyl-CoA  (cytosol)
   Genes: NZ_CP042582_1_3042916_3044061

Subsystem: 9-cis, 11-trans-octadecadienoyl-CoA degradation (isomerase-dependent, yeast)